Organism: Cotesia congregata. Proteins placed by automatic annotation (unreviewed entries).

Sub-pathway: sulfite from sulfate
Step 2 of 3: adenylyl-sulfate kinase (EC 2.7.1.25). Genes: HICCMSTLAB_LOCUS4060 (A0A8J2H8A9)
  adenosine 5'-phosphosulfate + ATP = 3'-phosphoadenylyl sulfate + ADP + H(+) [RHEA:24152]

Pathway: hydrogen sulfide biosynthesis (sulfur metabolism) in Cotesia congregata.
